Organism: Amnimonas aquatica. Proteins placed by automatic annotation (unreviewed entries).

Sub-pathway: thiamine phosphate from 4-amino-2-methyl-5-diphosphomethylpyrimidine and 4-methyl-5-(2-phosphoethyl)-thiazole
Step 1 of 1: thiamine phosphate synthase (EC 2.5.1.3). Genes: thiE (C5O18_00700, A0A2P6AV83)
  4-methyl-5-(2-phosphooxyethyl)-thiazole + 4-amino-2-methyl-5-(diphosphooxymethyl)pyrimidine + H(+) = thiamine phosphate + diphosphate [RHEA:22328]
  2-[(2R,5Z)-2-carboxy-4-methylthiazol-5(2H)-ylidene]ethyl phosphate + 4-amino-2-methyl-5-(diphosphooxymethyl)pyrimidine + 2 H(+) = thiamine phosphate + CO2 + diphosphate [RHEA:47844]
  2-(2-carboxy-4-methylthiazol-5-yl)ethyl phosphate + 4-amino-2-methyl-5-(diphosphooxymethyl)pyrimidine + 2 H(+) = thiamine phosphate + CO2 + diphosphate [RHEA:47848]

Sub-pathway: thiamine diphosphate from thiamine phosphate
Step 1 of 1: thiamine-phosphate kinase (EC 2.7.4.16). Genes: thiL (C5O18_02450, A0A2P6AUD4)
  thiamine phosphate + ATP = thiamine diphosphate + ADP [RHEA:15913]

Not placed at a step:
Member: thiazole synthase (EC 2.8.1.10). Genes: thiG (C5O18_09020, A0A2P6AQP4)
  [ThiS sulfur-carrier protein]-C-terminal-Gly-aminoethanethioate + 2-iminoacetate + 1-deoxy-D-xylulose 5-phosphate = [ThiS sulfur-carrier protein]-C-terminal Gly-Gly + 2-[(2R,5Z)-2-carboxy-4-methylthiazol-5(2H)-ylidene]ethyl phosphate + 2 H2O + H(+) [RHEA:26297]
Other members. Genes: C5O18_00705 (A0A2P6AV84)

Pathway: thiamine diphosphate biosynthesis (cofactor biosynthesis) in Amnimonas aquatica.
